One subsystem of Minicystis-rosea (paromita98/RECONSTRUCTION-OF-GENOME-SCALE-METABOLIC-MODEL), a genome-scale metabolic model of Minicystis rosea: 5 reactions and 2 genes.

1. 3-cis-Dodecenoyl-CoA delta3-cis-delta2-trans-isomerase, EC 5.3.3.8
   (3Z)-Dodecenoyl-CoA <-> H+ + (2E)-Dodecenoyl-CoA  (cytosol)
   Genes: NZ_CP016211_1_11580717_11578552 or NZ_CP016211_1_3588339_3586228

2. cis,cis-3,6-Dodecadienoyl-CoA delta3-cis-delta2-trans-isomerase, EC 5.3.3.8
   cis,cis-3,6-Dodecadienoyl-CoA <-> trans,cis-Lauro-2,6-dienoyl-CoA  (cytosol)
   Genes: NZ_CP016211_1_11580717_11578552 or NZ_CP016211_1_3588339_3586228

3. hexadecenoyl-coa cis-trans isomerization, EC 5.3.3.8
   Hexadecenoyl-CoA -> H+ + (2E)-Hexadecenoyl-CoA  (cytosol)
   Genes: NZ_CP016211_1_11580717_11578552 or NZ_CP016211_1_3588339_3586228

4. Octadecenoyl-coa cis-trans isomerization, EC 5.3.3.8
   Octadecenoyl-CoA -> (2E)-Octadecenoyl-CoA  (cytosol)
   Genes: NZ_CP016211_1_11580717_11578552 or NZ_CP016211_1_3588339_3586228

5. tetradecenoyl-coa cis-trans isomerization, EC 5.3.3.8
   Tetradecenoyl-CoA -> H+ + (2E)-Tetradecenoyl-CoA  (cytosol)
   Genes: NZ_CP016211_1_11580717_11578552 or NZ_CP016211_1_3588339_3586228

Genes: NZ_CP016211_1_11580717_11578552, NZ_CP016211_1_3588339_3586228

Subsystem: fatty acid beta-oxidation III (unsaturated, odd number)